# Folate transport and metabolism - Rhizobium indicum
KEGG pathway rii04981
Organism: Rhizobium indicum (Prokaryotes > Bacteria > Alphaproteobacteria > Rhizobium)
Genes are placed on KEGG's reference pathway by orthology. The organism may not use every step.
Class: Organismal Systems > Digestive system

[Genes]
* FFM53_017320: 5-formyltetrahydrofolate cyclo-ligase [K01934; EC 6.3.3.2]
* FFM53_021605: dihydrofolate reductase [K00287; EC 1.5.1.3]
* FFM53_004900: serine hydroxymethyltransferase [K00600; EC 2.1.2.1]
* FFM53_034260: serine hydroxymethyltransferase [K00600; EC 2.1.2.1]
* FFM53_021135: thymidylate synthase [K00560; EC 2.1.1.45]
* metH (FFM53_020590): methionine synthase [K00548; EC 2.1.1.13]
